A KEGG organism pathway
Organism: Halomonas aestuarii (Prokaryotes > Bacteria > other Gammaproteobacteria > Halomonas)
Projected from a reference pathway through KEGG orthologs, so not all of it need apply to this organism.

[Reaction sequence 1]
Step 1: Benzoate => (1R,6S)-1,6-Dihydroxycyclohexa-2,4-diene-1-carboxylate. Benzoate + NADH + H+ + Oxygen <=> (1R,6S)-1,6-Dihydroxycyclohexa-2,4-diene-1-carboxylate + NAD+ (R05621, EC 1.14.12.10). Catalysed by benzoate/toluate 1,2-dioxygenase subunit alpha: BOX17_05800, BOX17_05825; benzoate/toluate 1,2-dioxygenase subunit beta: BOX17_05795, BOX17_05820; benzoate/toluate 1,2-dioxygenase reductase component: BOX17_05815.
Step 2: (1R,6S)-1,6-Dihydroxycyclohexa-2,4-diene-1-carboxylate => Catechol. (1R,6S)-1,6-Dihydroxycyclohexa-2,4-diene-1-carboxylate + NAD+ <=> Catechol + NADH + CO2 + H+ (R00813, EC 1.3.1.25). Catalysed by dihydroxycyclohexadiene carboxylate dehydrogenase: benD (BOX17_05810).
Step 3: New starting compound: Toluate => cis-1,2-Dihydroxy-4-methylcyclohexa-3,5-diene-1-carboxylate. Toluate + Oxygen + NADH + H+ <=> cis-1,2-Dihydroxy-4-methylcyclohexa-3,5-diene-1-carboxylate + NAD+ (R05290, EC 1.14.12.-). Catalysed by benzoate/toluate 1,2-dioxygenase subunit alpha: BOX17_05800, BOX17_05825; benzoate/toluate 1,2-dioxygenase subunit beta: BOX17_05795, BOX17_05820; benzoate/toluate 1,2-dioxygenase reductase component: BOX17_05815.
Step 4: cis-1,2-Dihydroxy-4-methylcyclohexa-3,5-diene-1-carboxylate => 4-Methylcatechol. cis-1,2-Dihydroxy-4-methylcyclohexa-3,5-diene-1-carboxylate + NAD+ <=> 4-Methylcatechol + CO2 + NADH + H+ (R05292, EC 1.3.1.67). Catalysed by dihydroxycyclohexadiene carboxylate dehydrogenase: benD.
Step 5: New starting compound: o-Toluate => 1,2-Dihydroxy-6-methylcyclohexa-3,5-dienecarboxylate. o-Toluate + Oxygen + NADH + H+ <=> 1,2-Dihydroxy-6-methylcyclohexa-3,5-dienecarboxylate + NAD+ (R05428, EC 1.14.12.-). Catalysed by benzoate/toluate 1,2-dioxygenase subunit alpha: BOX17_05800, BOX17_05825; benzoate/toluate 1,2-dioxygenase subunit beta: BOX17_05795, BOX17_05820; benzoate/toluate 1,2-dioxygenase reductase component: BOX17_05815.
Step 6: 1,2-Dihydroxy-6-methylcyclohexa-3,5-dienecarboxylate => 2,3-Dihydroxytoluene. 1,2-Dihydroxy-6-methylcyclohexa-3,5-dienecarboxylate + NAD+ <=> 2,3-Dihydroxytoluene + NADH + CO2 + H+ (R05314, EC 1.3.1.68). Catalysed by dihydroxycyclohexadiene carboxylate dehydrogenase: benD.
Step 7: New starting compound: m-Methylbenzoate => 1,6-Dihydroxy-5-methylcyclohexa-2,4-dienecarboxylate. m-Methylbenzoate + NADH + Oxygen + H+ <=> 1,6-Dihydroxy-5-methylcyclohexa-2,4-dienecarboxylate + NAD+ (R05665, EC 1.14.12.-). Catalysed by benzoate/toluate 1,2-dioxygenase subunit alpha: BOX17_05800, BOX17_05825; benzoate/toluate 1,2-dioxygenase subunit beta: BOX17_05795, BOX17_05820; benzoate/toluate 1,2-dioxygenase reductase component: BOX17_05815.
Step 8: 1,6-Dihydroxy-5-methylcyclohexa-2,4-dienecarboxylate => 2,3-Dihydroxytoluene. 1,6-Dihydroxy-5-methylcyclohexa-2,4-dienecarboxylate + NAD+ <=> 2,3-Dihydroxytoluene + CO2 + NADH + H+ (R05309, EC 1.3.1.-). Catalysed by dihydroxycyclohexadiene carboxylate dehydrogenase: benD.

[Further reactions]
* 4-Hydroxy-2-oxopentanoate => Pyruvate + Acetaldehyde. Acetaldehyde + Pyruvate <=> 4-Hydroxy-2-oxopentanoate (R00750, EC 4.1.3.39). Catalysed by 4-hydroxy 2-oxovalerate aldolase: BOX17_14730.
* Toluate => cis-1,2-Dihydroxy-4-methylcyclohexa-3,5-diene-1-carboxylate. Toluate + Oxygen + NADPH + H+ <=> cis-1,2-Dihydroxy-4-methylcyclohexa-3,5-diene-1-carboxylate + NADP+ (R05291, EC 1.14.12.-). Catalysed by benzoate/toluate 1,2-dioxygenase subunit alpha: BOX17_05800, BOX17_05825; benzoate/toluate 1,2-dioxygenase subunit beta: BOX17_05795, BOX17_05820; benzoate/toluate 1,2-dioxygenase reductase component: BOX17_05815.
* cis-1,2-Dihydroxy-4-methylcyclohexa-3,5-diene-1-carboxylate => 4-Methylcatechol. cis-1,2-Dihydroxy-4-methylcyclohexa-3,5-diene-1-carboxylate + NADP+ <=> 4-Methylcatechol + CO2 + NADPH + H+ (R05293, EC 1.3.1.67). Catalysed by dihydroxycyclohexadiene carboxylate dehydrogenase: benD.

The pathway described above: Xylene degradation - Halomonas aestuarii
KEGG pathway hsi00622
Class: Metabolism > Xenobiotics biodegradation and metabolism

[Modules complete in this genome]
* Benzoate degradation, benzoate => catechol / methylbenzoate => methylcatechol (M00551)
